UDP-alpha-D-glucuronate biosynthesis in Roseibium alexandrii DFL-11

Class: Nucleotide-sugar biosynthesis. Proteins placed by automatic annotation (unreviewed entries).

Sub-pathway: UDP-alpha-D-glucuronate from UDP-alpha-D-glucose
Step 1 of 1: UDP-glucose 6-dehydrogenase (EC 1.1.1.22). Genes: SADFL11_298 (A0A5E8GU02), SADFL11_3345 (A0A5E8H293)
  UDP-alpha-D-glucose + 2 NAD(+) + H2O = UDP-alpha-D-glucuronate + 2 NADH + 3 H(+) [RHEA:23596]
